MapMan bin: Protein translocation > nucleus > nucleocytoplasmic transport > nuclear pore complex (NPC) > outer ring > scaffold nucleoporin (NUP107)
Species: Olea europaea
Database: MapMan bin assignment (PLAZA 5.0)
Identifier: 23.5.1.1.1.2
Parent bin: Protein translocation > nucleus > nucleocytoplasmic transport > nuclear pore complex (NPC) > outer ring

Genes assigned to this bin (1):
- Oeu008524.4
